Amino acid metabolism > biosynthesis > shikimate family > shikimate pathway > 3-dehydroquinate dehydratase and shikimate dehydrogenase
Davidia involucrata, MapMan bin assignment (PLAZA 5.0)

Identifier: 4.1.5.1.3
Parent bin: Amino acid metabolism > biosynthesis > shikimate family > shikimate pathway

Genes assigned to this bin (12):
Dinv00472, Dinv03762, Dinv38333, Dinv11295, Dinv44437, Dinv03763, Dinv01282, Dinv11298, Dinv00473, Dinv01283, Dinv03764, Dinv32991
